L-phenylalanine biosynthesis in Microvirga lupini

Class: Amino-acid biosynthesis. Proteins placed by automatic annotation (unreviewed entries).

Sub-pathway: phenylpyruvate from prephenate
Step 1 of 1: prephenate dehydratase (EC 4.2.1.51). Genes: FHR70_000616 (A0A7W4VI11)
  prephenate + H(+) = 3-phenylpyruvate + CO2 + H2O [RHEA:21648]
